Urea cycle in Otus sunia

Class: Nitrogen metabolism. Proteins placed by automatic annotation (unreviewed entries).

Sub-pathway: (N(omega)-L-arginino)succinate from L-aspartate and L-citrulline
Step 1 of 1: argininosuccinate synthase (EC 6.3.4.5). Genes: ENSOSUG00000010404.1 (A0A8C8B7T1)
  L-citrulline + L-aspartate + ATP = 2-(N(omega)-L-arginino)succinate + AMP + diphosphate + H(+) [RHEA:10932]

Sub-pathway: L-ornithine and urea from L-arginine
Step 1 of 1: arginase (EC 3.5.3.1). Genes: ENSOSUG00000005699.1 (A0A8C8E7W8)
  L-arginine + H2O = urea + L-ornithine [RHEA:20569]

Not placed at a step:
Other members. Genes: ENSOSUG00000014660.1 (A0A8C8EEC3)
